Pathway: Amino sugar and nucleotide sugar metabolism - Vibrio ostreae
KEGG pathway vos00520
Organism: Vibrio ostreae (Prokaryotes > Bacteria > other Gammaproteobacteria > Vibrio)
The steps and any description are KEGG's general ones. This genome's genes are matched to them by orthology.
Only part of this genome's gene assignments is listed here.
Class: Metabolism > Glycan biosynthesis and metabolism

UDP-GlcA/GalA biosynthesis, UDP-Glc => UDP-GlcA => UDP-GalA (module M00999, complete in this genome):
1) UDP-glucose => UDP-glucuronate. UDP-glucose + H2O + 2 NAD+ <=> UDP-glucuronate + 2 NADH + 2 H+ (R00286, EC 1.1.1.22). Catalysed by UDPglucose 6-dehydrogenase: KNV97_17915.
2) UDP-glucuronate <=> UDP-D-galacturonate (R01385, EC 5.1.3.6). Catalysed by UDP-glucuronate 4-epimerase: KNV97_17990.

UDP-MurNAc biosynthesis, Fru-6P => UDP-MurNAc (module M00995, partly present):
1) D-Fructose 6-phosphate => D-Glucosamine 6-phosphate. Reaction R00768.
2) D-Glucosamine 6-phosphate <=> alpha-D-Glucosamine 1-phosphate. alpha-D-Glucosamine 1-phosphate <=> D-Glucosamine 6-phosphate (R02060, EC 5.4.2.10). Catalysed by phosphoglucosamine mutase: glmM (KNV97_21400).
3) alpha-D-Glucosamine 1-phosphate => N-Acetyl-alpha-D-glucosamine 1-phosphate. Acetyl-CoA + alpha-D-Glucosamine 1-phosphate <=> CoA + N-Acetyl-alpha-D-glucosamine 1-phosphate (R05332, EC 2.3.1.157). Catalysed by bifunctional UDP-N-acetylglucosamine pyrophosphorylase / glucosamine-1-phosphate N-acetyltransferase: glmU (KNV97_18860).
4) N-Acetyl-alpha-D-glucosamine 1-phosphate => UDP-N-acetyl-alpha-D-glucosamine. UTP + N-Acetyl-alpha-D-glucosamine 1-phosphate <=> Diphosphate + UDP-N-acetyl-alpha-D-glucosamine (R00416, EC 2.7.7.23). Catalysed by bifunctional UDP-N-acetylglucosamine pyrophosphorylase / glucosamine-1-phosphate N-acetyltransferase: glmU.
5) UDP-N-acetyl-alpha-D-glucosamine => UDP-N-acetyl-3-(1-carboxyvinyl)-D-glucosamine. Phosphoenolpyruvate + UDP-N-acetyl-alpha-D-glucosamine <=> UDP-N-acetyl-3-(1-carboxyvinyl)-D-glucosamine + Orthophosphate (R00660, EC 2.5.1.7). Catalysed by UDP-N-acetylglucosamine 1-carboxyvinyltransferase: murA (KNV97_20680).
6) UDP-N-acetyl-3-(1-carboxyvinyl)-D-glucosamine => UDP-N-acetylmuramate. UDP-N-acetylmuramate + NAD+ <=> UDP-N-acetyl-3-(1-carboxyvinyl)-D-glucosamine + NADH + H+ (R03191, EC 1.3.1.98). Catalysed by UDP-N-acetylmuramate dehydrogenase: murB (KNV97_17530). Alternatively: UDP-N-acetylmuramate + NADP+ <=> UDP-N-acetyl-3-(1-carboxyvinyl)-D-glucosamine + NADPH + H+ (R03192, EC 1.3.1.98). Catalysed by UDP-N-acetylmuramate dehydrogenase: murB.

UDP-Glc biosynthesis, Glc => UDP-Glc (module M00549, partly present):
1) alpha-D-Glucose => alpha-D-Glucose 6-phosphate. Reaction R01786 or R02189.
2) alpha-D-Glucose 6-phosphate <=> D-Glucose 1-phosphate. D-Glucose 1-phosphate <=> alpha-D-Glucose 6-phosphate (R00959, EC 5.4.2.2). Catalysed by phosphoglucomutase: pgm (KNV97_07515).
3) D-Glucose 1-phosphate <=> UDP-glucose. UTP + D-Glucose 1-phosphate <=> Diphosphate + UDP-glucose (R00289, EC 2.7.7.9). Catalysed by UTP--glucose-1-phosphate uridylyltransferase: galU (KNV97_17045).

Further reactions:
* N-Acetyl-D-glucosamine => N-Acetyl-D-glucosamine 6-phosphate. ATP + N-Acetyl-D-glucosamine <=> ADP + N-Acetyl-D-glucosamine 6-phosphate (R01201, EC 2.7.1.59). Catalysed by N-acetylglucosamine kinase: nagK (KNV97_08530), nagK (KNV97_10785).
* D-Mannose 6-phosphate <=> D-Mannose 1-phosphate (R01818, EC 5.4.2.8). Catalysed by phosphomannomutase: KNV97_03995.
* UDP-glucose <=> UDP-alpha-D-galactose (R00291, EC 5.1.3.2). Catalysed by UDP-glucose 4-epimerase: galE (KNV97_02795), galE (KNV97_07225).
* D-Glucosamine 6-phosphate => D-Fructose 6-phosphate. D-Glucosamine 6-phosphate + H2O <=> D-Fructose 6-phosphate + Ammonia (R00765, EC 3.5.99.6). Catalysed by glucosamine-6-phosphate deaminase: nagB (KNV97_04890).
* N-Acetyl-D-glucosamine 6-phosphate => D-Glucosamine 6-phosphate. N-Acetyl-D-glucosamine 6-phosphate + H2O <=> D-Glucosamine 6-phosphate + Acetate (R02059, EC 3.5.1.25). Catalysed by N-acetylglucosamine-6-phosphate deacetylase: nagA (KNV97_14190).
* N-Acetyl-D-glucosamine => N-Acetyl-D-glucosamine 6-phosphate. Protein N(pi)-phospho-L-histidine + N-Acetyl-D-glucosamine <=> Protein histidine + N-Acetyl-D-glucosamine 6-phosphate (R05199, EC 2.7.1.193). Catalysed by sugar PTS system EIIA component: crr (KNV97_14330); N-acetylglucosamine PTS system EIICBA or EIICB component: nagE (KNV97_14185).
* N-Acetylmuramic acid 6-phosphate <=> N-Acetyl-D-glucosamine 6-phosphate. (R)-Lactate + N-Acetyl-D-glucosamine 6-phosphate <=> N-Acetylmuramic acid 6-phosphate + H2O (R08555, EC 4.2.1.126). Catalysed by N-acetylmuramic acid 6-phosphate etherase: murQ (KNV97_06240), murQ (KNV97_21655).
* N-Acetylmuramate => N-Acetylmuramic acid 6-phosphate. N-Acetylmuramate + Protein N(pi)-phospho-L-histidine <=> N-Acetylmuramic acid 6-phosphate + Protein histidine (R08559, EC 2.7.1.192). Catalysed by sugar PTS system EIIA component: crr.
* alpha-D-Glucose 6-phosphate <=> beta-D-Fructose 6-phosphate (R02740, EC 5.3.1.9). Catalysed by glucose-6-phosphate isomerase: pgi (KNV97_17185).
* alpha-D-Glucose 6-phosphate <=> D-Fructose 6-phosphate (R13199, EC 5.3.1.9). Catalysed by glucose-6-phosphate isomerase: pgi.
* D-Glucose 1-phosphate <=> ADP-glucose. ATP + D-Glucose 1-phosphate <=> Diphosphate + ADP-glucose (R00948, EC 2.7.7.27). Catalysed by glucose-1-phosphate adenylyltransferase: glgC (KNV97_02290), glgC (KNV97_09505).
* D-Glucose 1-phosphate => dTDP-glucose. dTTP + D-Glucose 1-phosphate <=> Diphosphate + dTDP-glucose (R02328, EC 2.7.7.24). Catalysed by glucose-1-phosphate thymidylyltransferase: rfbA (KNV97_17865).
* D-Glucose => alpha-D-Glucose 6-phosphate. Protein N(pi)-phospho-L-histidine + D-Glucose <=> Protein histidine + alpha-D-Glucose 6-phosphate (R02738, EC 2.7.1.199). Catalysed by sugar PTS system EIIA component: crr; glucose PTS system EIICB or EIICBA component: ptsG (KNV97_08075); glucose PTS system EIICBA or EIICB component: KNV97_08065.

Modules complete in this genome:
* UDP-GlcA/GalA biosynthesis, UDP-Glc => UDP-GlcA => UDP-GalA (M00999)
